# RNA processing > organelle machinery > RNA modification > C-to-U RNA editing > PPR-type RNA editing factor activities > RNA editing factor (SLO1)

Organism: Panicum hallii
Source: MapMan bin assignment (PLAZA 5.0)

Genes assigned to this bin (1):
- Pahal.9G298000

Identifier: 16.11.3.3.4.1
Parent bin: RNA processing > organelle machinery > RNA modification > C-to-U RNA editing > PPR-type RNA editing factor activities
